Pathway: DNA replication - Acidithiobacillus ferriphilus
KEGG pathway afp03030
Organism: Acidithiobacillus ferriphilus (Prokaryotes > Bacteria > other Pseudomonadota > Acidithiobacillus)
Projected from a reference pathway through KEGG orthologs, so not all of it need apply to this organism.
Class: Genetic Information Processing > Replication and repair

A complex network of interacting proteins and enzymes is required for DNA replication. Generally, DNA replication follows a multistep enzymatic pathway. At the DNA replication fork, a DNA helicase (DnaB or MCM complex) precedes the DNA synthetic machinery and unwinds the duplex parental DNA in cooperation with the SSB or RPA. On the leading strand, replication occurs continuously in a 5 to 3 direction, whereas on the lagging strand, DNA replication occurs discontinuously by synthesis and joining of short Okazaki fragments. In prokaryotes, the leading strand replication apparatus consists of a DNA polymerase (pol III core), a sliding clamp (beta), and a clamp loader (gamma delta complex). The DNA primase (DnaG) is needed to form RNA primers. Normally, during replication of the lagging-strand DNA template, an RNA primer is removed either by an RNase H or by the 5 to 3 exonuclease activity of DNA pol I, and the DNA ligase joins the Okazaki fragments. In eukaryotes, three DNA polymerases (alpha, delta, and epsilon) have been identified. DNA primase forms a permanent complex with DNA polymerase alpha. PCNA and RFC function as a clamp and a clamp loader. FEN 1 and RNase H1 remove the RNA from the Okazaki fragments and DNA ligase I joins the DNA.

Genes:
- dnaQ (K1Y48_08625): DNA polymerase III subunit epsilon [K02342; EC 2.7.7.7]
- dnaE (K1Y48_00320): DNA polymerase III subunit alpha [K02337; EC 2.7.7.7]
- dnaX (K1Y48_12195): DNA polymerase III subunit gamma/tau [K02343; EC 2.7.7.7]
- K1Y48_12215: DNA polymerase III subunit delta [K02341; EC 2.7.7.7]
- holA (K1Y48_02350): DNA polymerase III subunit delta [K02340; EC 2.7.7.7]
- K1Y48_01015: DNA polymerase III subunit chi [K02339; EC 2.7.7.7]
- dnaN (K1Y48_04845): DNA polymerase III subunit beta [K02338; EC 2.7.7.7]
- dnaB (K1Y48_03020): replicative DNA helicase [K02314; EC 5.6.2.3]
- dnaG (K1Y48_09470): DNA primase [K02316; EC 2.7.7.101]
- K1Y48_03140: single-stranded DNA-binding protein [K03111]
- ssb (K1Y48_04345): single-stranded DNA-binding protein [K03111]
- rnhA (K1Y48_08620): ribonuclease HI [K03469; EC 3.1.26.4]
- K1Y48_00325: ribonuclease HII [K03470; EC 3.1.26.4]
- polA (K1Y48_06620): DNA polymerase I [K02335; EC 2.7.7.7]
- ligA (K1Y48_11755): NAD-dependent DNA ligase LigA [K01972; EC 6.5.1.2]
